Organism: Brassica oleracea
Source: MapMan bin assignment (PLAZA 5.0)

Genes assigned to this bin (1):
- BolC9t58856H

MapMan bin: Cell cycle organisation > DNA replication > telomere replication > telomerase ribonucleoprotein complex > reverse transcriptase protein component TERT
Identifier: 13.2.5.1.1
Parent bin: Cell cycle organisation > DNA replication > telomere replication > telomerase ribonucleoprotein complex
